Nitrogen metabolism - Sphingopyxis macrogoltabida 203
KEGG pathway smaz00910
Organism: Sphingopyxis macrogoltabida 203 (Prokaryotes > Bacteria > Alphaproteobacteria > Sphingopyxis)
Projected from a reference pathway through KEGG orthologs, so not all of it need apply to this organism.
Class: Metabolism > Energy metabolism

Assimilatory nitrate reduction, nitrate => ammonia (module M00531, complete in this genome)
1. Nitrate <=> Nitrite. Nitrite + Acceptor + H2O <=> Nitrate + Reduced acceptor (R00798, EC 1.7.99.-). Catalysed by assimilatory nitrate reductase catalytic subunit: LH19_10725.
2. Nitrite => Ammonia. Ammonia + 3 NAD+ + 2 H2O <=> Nitrite + 3 NADH + 3 H+ (R00787, EC 1.7.1.4). Catalysed by nitrite reductase [NAD(P)H] small subunit: LH19_10720; nitrite reductase [NAD(P)H] large subunit: LH19_10715. Alternatively: Ammonia + 3 NADP+ + 2 H2O <=> Nitrite + 3 NADPH + 3 H+ (R00789, EC 1.7.1.4). Catalysed by nitrite reductase [NAD(P)H] small subunit: LH19_10720; nitrite reductase [NAD(P)H] large subunit: LH19_10715.

Further reactions
  Ammonia => L-Glutamine. ATP + L-Glutamate + Ammonia <=> ADP + Orthophosphate + L-Glutamine (R00253, EC 6.3.1.2). Catalysed by glutamine synthetase: LH19_07330, LH19_07345, LH19_17780, glnA (LH19_18825).
  L-Glutamate <=> Ammonia. L-Glutamate + NAD+ + H2O <=> 2-Oxoglutarate + Ammonia + NADH + H+ (R00243, EC 1.4.1.2). Catalysed by glutamate dehydrogenase: LH19_20170.
  L-Glutamate <=> Ammonia. L-Glutamate + NADP+ + H2O <=> 2-Oxoglutarate + Ammonia + NADPH + H+ (R00248, EC 1.4.1.13, 1.4.1.4). Catalysed by glutamate dehydrogenase (NADP+): LH19_22690; glutamate synthase (NADPH) large chain: LH19_04605; glutamate synthase (NADPH) small chain: LH19_04615.
  L-Glutamine => L-Glutamate. 2 L-Glutamate + NADP+ <=> L-Glutamine + 2-Oxoglutarate + NADPH + H+ (R00114, EC 1.4.1.13). Catalysed by glutamate synthase (NADPH) large chain: LH19_04605; glutamate synthase (NADPH) small chain: LH19_04615.
  CO2 => HCO3-. HCO3- + H+ <=> CO2 + H2O (R10092, EC 4.2.1.1). Catalysed by carbonic anhydrase: LH19_08925.
  2-Nitropropane => Nitrite. Ethylnitronate + Oxygen + Reduced FMN <=> Acetaldehyde + Nitrite + FMN + H2O (R00025, EC 1.13.12.16). Catalysed by nitronate monooxygenase: LH19_08220, LH19_27360, LH19_10170, LH19_13235.
  Nitrile => Ammonia. Nitrile + 2 H2O <=> Carboxylate + Ammonia (R00540, EC 3.5.5.1). Catalysed by nitrilase: LH19_12410.

Other genes on the map
  LH19_10705: MFS transporter [K02575]

Modules complete in this genome
  Assimilatory nitrate reduction, nitrate => ammonia (M00531)
